Selenocysteinyl-tRNA(Sec) biosynthesis in Blastopirellula marina

Class: Aminoacyl-tRNA biosynthesis. Proteins placed by automatic annotation (unreviewed entries).

Sub-pathway: L-seryl-tRNA(Sec) from L-serine and tRNA(Sec)
Step 1 of 1: serine--tRNA ligase (EC 6.1.1.11). Genes: serS (C5Y98_10600, A0A2S8G226), serS (C5Y93_15515, A0A2S8GKH6), serS (C5Y93_05700, A0A2S8GRJ1)
  tRNA(Ser) + L-serine + ATP = L-seryl-tRNA(Ser) + AMP + diphosphate + H(+) [RHEA:12292]
  tRNA(Sec) + L-serine + ATP = L-seryl-tRNA(Sec) + AMP + diphosphate + H(+) [RHEA:42580]
Step 1 of 1: serine--tRNA ligase (EC 6.1.1.11). Genes: serS (C5Y96_25970, A0A2S8EZK9), serS (C5Y83_25110, A0A2S8FB60)
  tRNA(Sec) + L-serine + ATP = L-seryl-tRNA(Sec) + AMP + diphosphate + H(+) [RHEA:42580]
  tRNA(Ser) + L-serine + ATP = L-seryl-tRNA(Ser) + AMP + diphosphate + H(+) [RHEA:12292]
